L-lysine biosynthesis via DAP pathway in Algoriphagus ornithinivorans

Class: Amino-acid biosynthesis. Proteins placed by automatic annotation (unreviewed entries).

Sub-pathway: (S)-tetrahydrodipicolinate from L-aspartate
Step 1 of 4: aspartate kinase (EC 2.7.2.4). Genes: SAMN04488519_10520 (A0A1I5FRI0), SAMN04488519_112107 (A0A1I5JIM8)
  L-aspartate + ATP = 4-phospho-L-aspartate + ADP [RHEA:23776]
Step 1 of 4: aspartate kinase (EC 2.7.2.4); homoserine dehydrogenase (EC 1.1.1.3). Genes: SAMN04488519_112117 (A0A1I5JIR8)
  L-aspartate + ATP = 4-phospho-L-aspartate + ADP [RHEA:23776]
  L-homoserine + NAD(+) = L-aspartate 4-semialdehyde + NADH + H(+) [RHEA:15757]
  L-homoserine + NADP(+) = L-aspartate 4-semialdehyde + NADPH + H(+) [RHEA:15761]
Step 2 of 4: aspartate-semialdehyde dehydrogenase (EC 1.2.1.11). Genes: asd (SAMN04488519_104184, A0A1I5F2H9)
  L-aspartate 4-semialdehyde + phosphate + NADP(+) = 4-phospho-L-aspartate + NADPH + H(+) [RHEA:24284]
Step 3 of 4: 4-hydroxy-tetrahydrodipicolinate synthase (EC 4.3.3.7). Genes: dapA (SAMN04488519_11090, A0A1I5IWQ7)
  L-aspartate 4-semialdehyde + pyruvate = (2S,4S)-4-hydroxy-2,3,4,5-tetrahydrodipicolinate + H2O + H(+) [RHEA:34171]

Sub-pathway: DL-2,6-diaminopimelate from LL-2,6-diaminopimelate
Step 1 of 1: diaminopimelate epimerase (EC 5.1.1.7). Genes: dapF (SAMN04488519_105175, A0A1I5G2J4)
  (2S,6S)-2,6-diaminopimelate = meso-2,6-diaminopimelate [RHEA:15393]

Sub-pathway: L-lysine from DL-2,6-diaminopimelate
Step 1 of 1: diaminopimelate decarboxylase (EC 4.1.1.20). Genes: lysA (SAMN04488519_1059, A0A1I5FQK1)
  meso-2,6-diaminopimelate + H(+) = L-lysine + CO2 [RHEA:15101]
